Organism: Mitosporidium daphniae. Proteins placed by automatic annotation (unreviewed entries).

Sub-pathway: protein N(6)-(lipoyl)lysine from octanoyl-[acyl-carrier-protein]
Step 2 of 2: lipoyl synthase (EC 2.8.1.8). Genes: DI09_24p230 (A0A098VSF5)
  [[Fe-S] cluster scaffold protein carrying a second [4Fe-4S](2+) cluster] + N(6)-octanoyl-L-lysyl-[protein] + 2 oxidized [2Fe-2S]-[ferredoxin] + 2 S-adenosyl-L-methionine + 4 H(+) = [[Fe-S] cluster scaffold protein] + N(6)-[(R)-dihydrolipoyl]-L-lysyl-[protein] + 4 Fe(3+) + 2 hydrogen sulfide + 2 5'-deoxyadenosine + 2 L-methionine + 2 reduced [2Fe-2S]-[ferredoxin] [RHEA:16585]

Not placed at a step:
Other members. Genes: DI09_79p60 (A0A098VMK2)

Pathway: protein lipoylation via endogenous pathway (protein modification) in Mitosporidium daphniae.
